A KEGG organism pathway
Organism: Citrus sinensis (Valencia orange) (Eukaryotes > Plants > Eudicots > Rue family)
The steps and any description are KEGG's general ones. This genome's genes are matched to them by orthology.

## Reactions
- Phosphatidylcholine => Linoleate. Phosphatidylcholine + H2O <=> 1-Acyl-sn-glycero-3-phosphocholine + Linoleate (R07064, EC 3.1.1.4). Catalysed by secretory phospholipase A2: 102578071; TAG lipase / steryl ester hydrolase / phospholipase A2 / LPA acyltransferase: 102609626.
- Linoleate => (9Z,11E)-(13S)-13-Hydroperoxyoctadeca-9,11-dienoic acid. Linoleate + Oxygen <=> (9Z,11E)-(13S)-13-Hydroperoxyoctadeca-9,11-dienoic acid (R03626, EC 1.13.11.12). Catalysed by lipoxygenase: 102614914, 102620930, 102621168, 102622489, 102625429, 102625710, 102625997, 102626288, 102629656.
- Linoleate => 9(S)-HPODE. Linoleate + Oxygen <=> 9(S)-HPODE (R07057, EC 1.13.11.58). Catalysed by linoleate 9S-lipoxygenase: 102621545, 102621914.

The pathway described above: Linoleic acid metabolism - Citrus sinensis (Valencia orange)
KEGG pathway cit00591
Class: Metabolism > Lipid metabolism
